UDP-N-acetyl-D-glucosamine biosynthesis I in Hypericibacter adhaerens
Subsystem of Hypericibacter-adhaerens (paromita98/RECONSTRUCTION-OF-GENOME-SCALE-METABOLIC-MODEL), a genome-scale metabolic model of Hypericibacter adhaerens. It holds 9 reactions and 4 genes.

reaction | equation | compartment | EC | gene rule | PMID
rxn00558_c0: D-glucose-6-phosphate aldose-ketose-isomerase | D-glucose-6-phosphate ⇌ D-fructose-6-phosphate | cytosol | 5.3.1.9 | NZ_CP042582_1_1429220_1427628 | -
rxn00555_c0: L-glutamine:D-fructose-6-phosphate isomerase (deaminating) | L-Glutamine + D-fructose-6-phosphate ⇌ L-Glutamate + D-Glucosamine phosphate | cytosol | 2.6.1.16, 5.3.1.19 | NZ_CP042582_1_4080078_4078261 | -
rxn15064_c0: L-glutamine:D-fructose-6-phosphate isomerase (deaminating) | L-Glutamine + 6-O-phosphonato-beta-D-fructofuranose ⇌ L-Glutamate + D-Glucosamine phosphate | cytosol | 2.6.1.16, 5.3.1.19 | NZ_CP042582_1_4080078_4078261 | -
rxn01485_c0: D-Glucosamine 1-phosphate 1,6-phosphomutase | D-Glucosamine1-phosphate ⇌ D-Glucosamine phosphate | cytosol | 5.4.2.10 | NZ_CP042582_1_4367469_4366132 | -
rxn02380_c0: beta-D-Glucose 6-phosphate ketol-isomerase | beta-D-Glucose 6-phosphate ⇌ D-fructose-6-phosphate | cytosol | 5.3.1.9 | NZ_CP042582_1_1429220_1427628 | -
rxn01977_c0: alpha-D-Glucose 6-phosphate ketol-isomerase | D-glucose-6-phosphate ⇌ beta-D-Glucose 6-phosphate | cytosol | 5.3.1.9 | NZ_CP042582_1_1429220_1427628 | -
rxn03638_c0: Acetyl-CoA:D-glucosamine-1-phosphate N-acetyltransferase | Acetyl-CoA + D-Glucosamine1-phosphate → H+ + CoA + N-Acetyl-D-glucosamine1-phosphate | cytosol | 2.3.1.157 | NZ_CP042582_1_4081521_4080205 | -
rxn00293_c0: UTP:N-acetyl-alpha-D-glucosamine-1-phosphate uridylyltransferase | UTP + N-Acetyl-D-glucosamine1-phosphate ⇌ PPi + UDP-N-acetylglucosamine | cytosol | 2.7.7.23 | NZ_CP042582_1_4081521_4080205 | -
rxn15364_c0: alpha-D-Glucose 6-phosphate ketol-isomerase | 6-O-phosphonato-alpha-D-glucopyranose ⇌ 6-O-phosphonato-beta-D-fructofuranose | cytosol | 5.3.1.9 | NZ_CP042582_1_1429220_1427628 | -

Genes: NZ_CP042582_1_4081521_4080205, NZ_CP042582_1_4080078_4078261, NZ_CP042582_1_1429220_1427628, NZ_CP042582_1_4367469_4366132